Pathway: Fanconi anemia pathway - Nilaparvata lugens (brown planthopper)
KEGG pathway nlu03460
Organism: Nilaparvata lugens (brown planthopper) (Eukaryotes > Animals > Insects > other Insecta)
Projected from a reference pathway through KEGG orthologs, so not all of it need apply to this organism.
Class: Genetic Information Processing > Replication and repair

[Interactions and regulation (reference wiring, genes placed by orthology)]
* 111047709 [ATR] phosphorylates FANCI.
* The complex of Usp1 + 111050214 [WDR48] inhibits 111061540 [FANCL]/111046324 [FANCL].
* The complex of 111061540 [FANCL]/111046324 [FANCL] + 111046779 [UBE2T]/111058551 [UBE2T] + 111059310 [APITD1]/111047223 [STRA13] ubiquitinates FANCI and Fancd2.
* Fancd2 activates Brca2 and 111062094 [FAN1].
* Brca2 activates spn-A.
* 111062094 [FAN1] activates the complex of Mlh1 + 111044592 [PMS2].
* The complex of 111048479 [BLM] + 111064428 [RMI1]/111043940 [RMI1] + Top3beta/Top3alpha binds RPA2/111058664 [RFA1]/111053999 [RPA3].
* Brca2 activates spn-D.

[Genes]
* 111047709: serine/threonine-protein kinase ATR [K06640; EC 2.7.11.1]
* 111059310: centromere protein S-like [K11511]
* 111047223: centromere protein X [K15360]
* 111061540: E3 ubiquitin-protein ligase FANCL [K10606; EC 2.3.2.27]
* 111046324: E3 ubiquitin-protein ligase FANCL-like [K10606; EC 2.3.2.27]
* 111050214: WD repeat-containing protein 48 [K15361]
* Usp1 (111046836): ubiquitin carboxyl-terminal hydrolase 1 [K11832; EC 3.4.19.12]
* 111046779: ubiquitin-conjugating enzyme E2 T-like [K13960; EC 2.3.2.23]
* 111058551: ubiquitin-conjugating enzyme E2 T [K13960; EC 2.3.2.23]
* FANCI (111043316): Fanconi anemia group I protein [K10895]
* Fancd2 (111059944): Fanconi anemia group D2 protein isoform X1 [K10891]
* Brca2 (111055817): breast cancer type 2 susceptibility protein homolog [K08775]
* spn-D (111061475): DNA repair protein RAD51 homolog 3 [K10870]
* spn-A (111058017): DNA repair protein RAD51 homolog 1 [K04482]
* 111062094: fanconi-associated nuclease 1 [K15363; EC 3.1.21.-, 3.1.4.1]
* Mlh1 (111053205): DNA mismatch repair protein Mlh1 isoform X1 [K08734]
* 111044592: mismatch repair endonuclease PMS2 [K10858]
* Rev1 (111053254): DNA repair protein REV1 [K03515; EC 2.7.7.-]
* 120355162: DNA polymerase zeta catalytic subunit-like [K02350; EC 2.7.7.7]
* 111048559: LOW QUALITY PROTEIN: DNA polymerase zeta catalytic subunit [K02350; EC 2.7.7.7]
* DNApol-eta (111055449): DNA polymerase eta [K03509; EC 2.7.7.7]
* PolI (111059610): DNA polymerase iota [K03510; EC 2.7.7.7]
* 111064428: recQ-mediated genome instability protein 1-like [K10990]
* 111043940: recQ-mediated genome instability protein 1 isoform X1 [K10990]
* Top3beta (111051567): DNA topoisomerase 3-beta-1 [K03165; EC 5.6.2.1]
* Top3alpha (111054193): DNA topoisomerase 3-alpha [K03165; EC 5.6.2.1]
* 111048479: Bloom syndrome protein homolog [K10901; EC 5.6.2.4]
* 111058664: replication protein A 70 kDa DNA-binding subunit [K07466]
* RPA2 (111061654): replication protein A 32 kDa subunit-B [K10739]
* 111053999: replication protein A 14 kDa subunit isoform X1 [K10740]
* mus81 (111051322): crossover junction endonuclease MUS81 isoform X1 [K08991; EC 3.1.22.-]
* mms4 (111045261): crossover junction endonuclease EME1 isoform X1 [K10882; EC 3.1.22.-]
* mei-9 (111050756): DNA repair endonuclease XPF [K10848; EC 3.1.-.-]
* Ercc1 (111050812): DNA excision repair protein ERCC-1 [K10849]
